Carbohydrate metabolism > fermentation
Chara braunii, MapMan bin assignment (PLAZA 5.0)

Identifier: 3.11
Parent bin: Carbohydrate metabolism
Child terms with annotated genes: Carbohydrate metabolism > fermentation > lactic acid fermentation (1)

Carbohydrate metabolism > fermentation > lactic acid fermentation (1):
CBR_g24220
